Protein biosynthesis > ribosome biogenesis > large ribosomal subunit (LSU) > LSU processome > pre-60S ribosomal subunit nuclear assembly > regulatory GTPase (NUG2)
Oryza alta, MapMan bin assignment (PLAZA 5.0)

Identifier: 17.1.2.2.1.15
Parent bin: Protein biosynthesis > ribosome biogenesis > large ribosomal subunit (LSU) > LSU processome > pre-60S ribosomal subunit nuclear assembly

Genes assigned to this bin (2):
- GWHGAZTO024045
- GWHGAZTO074212
